ecModel_batch (Yeast-Species-GEMs, ec_Tetrapisispora_phaffii_GEM): Reactions with no subsystem (part 13 of 16)
Organism: Tetrapisispora phaffii
3287 reactions and 553 genes.

2568. butyrate (n-C4:0) transport
   butyrate [extracellular] → butyrate [cytoplasm]
   Genes: AQR1 [I2H4Y2_TETBL]

2569. butyrate (n-C4:0) transport, cytoplasm-peroxisome
   butyrate [cytoplasm] → butyrate [peroxisome]

2570. butyrate (n-C4:0) transport, cytoplasm-peroxisome (reversible)
   butyrate [peroxisome] → butyrate [cytoplasm]

2571. butyrate (n-C4:0) transport (reversible)
   butyrate [cytoplasm] → butyrate [extracellular]
   Genes: AQR1 [I2H4Y2_TETBL]

2572. hexanoate (n-C6:0) transport
   hexanoate [extracellular] → hexanoate [cytoplasm]
   Genes: AQR1 [I2H4Y2_TETBL]

2573. hexanoate (n-C6:0) transport, cytoplasm-peroxisome
   hexanoate [cytoplasm] → hexanoate [peroxisome]

2574. hexanoate (n-C6:0) transport, cytoplasm-peroxisome (reversible)
   hexanoate [peroxisome] → hexanoate [cytoplasm]

2575. hexanoate (n-C6:0) transport (reversible)
   hexanoate [cytoplasm] → hexanoate [extracellular]
   Genes: AQR1 [I2H4Y2_TETBL]

2576. lysoPC acyltransferase (1-16:0, 2-16:1), mitochondrial membrane
   1-acylglycerophosphocholine (16:0) + palmitoleoyl-CoA(4-) → phosphatidylcholine (1-16:0, 2-16:1) + CoA  (mitochondrial membrane)

2577. phosphatidylcholine (1-16:0, 2-16:1) transport, ER membrane-mitochondrial membrane (reversible)
   phosphatidylcholine (1-16:0, 2-16:1) [mitochondrial membrane] → phosphatidylcholine (1-16:0, 2-16:1) [endoplasmic reticulum membrane]

2578. phosphatidylcholine (1-16:0, 2-16:1) transport, ER membrane-lipid particle
   phosphatidylcholine (1-16:0, 2-16:1) [endoplasmic reticulum membrane] → phosphatidylcholine (1-16:0, 2-16:1) [lipid particle]

2579. phosphatidylcholine (1-16:0, 2-16:1) transport, ER membrane-lipid particle (reversible)
   phosphatidylcholine (1-16:0, 2-16:1) [lipid particle] → phosphatidylcholine (1-16:0, 2-16:1) [endoplasmic reticulum membrane]

2580. phosphatidylcholine (1-16:0, 2-16:1) transport, ER membrane-mitochondrial membrane
   phosphatidylcholine (1-16:0, 2-16:1) [endoplasmic reticulum membrane] → phosphatidylcholine (1-16:0, 2-16:1) [mitochondrial membrane]

2581. phosphatidylcholine (1-16:0, 2-16:1) transport, ER membrane-cell envelope
   phosphatidylcholine (1-16:0, 2-16:1) [endoplasmic reticulum membrane] → phosphatidylcholine (1-16:0, 2-16:1) [cell envelope]

2582. phosphatidylcholine (1-16:0, 2-16:1) transport, ER membrane-cell envelope (reversible)
   phosphatidylcholine (1-16:0, 2-16:1) [cell envelope] → phosphatidylcholine (1-16:0, 2-16:1) [endoplasmic reticulum membrane]

2583. lysoPC acyltransferase (1-16:0, 2-18:1), mitochondrial membrane
   1-acylglycerophosphocholine (16:0) + oleoyl-CoA → phosphatidylcholine (1-16:0, 2-18:1) + CoA  (mitochondrial membrane)

2584. phosphatidylcholine (1-16:0, 2-18:1) transport, ER membrane-mitochondrial membrane (reversible)
   phosphatidylcholine (1-16:0, 2-18:1) [mitochondrial membrane] → phosphatidylcholine (1-16:0, 2-18:1) [endoplasmic reticulum membrane]

2585. phosphatidylcholine (1-16:0, 2-18:1) transport, ER membrane-lipid particle
   phosphatidylcholine (1-16:0, 2-18:1) [endoplasmic reticulum membrane] → phosphatidylcholine (1-16:0, 2-18:1) [lipid particle]

2586. phosphatidylcholine (1-16:0, 2-18:1) transport, ER membrane-lipid particle (reversible)
   phosphatidylcholine (1-16:0, 2-18:1) [lipid particle] → phosphatidylcholine (1-16:0, 2-18:1) [endoplasmic reticulum membrane]

2587. phosphatidylcholine (1-16:0, 2-18:1) transport, ER membrane-mitochondrial membrane
   phosphatidylcholine (1-16:0, 2-18:1) [endoplasmic reticulum membrane] → phosphatidylcholine (1-16:0, 2-18:1) [mitochondrial membrane]

2588. phosphatidylcholine (1-16:0, 2-18:1) transport, ER membrane-cell envelope
   phosphatidylcholine (1-16:0, 2-18:1) [endoplasmic reticulum membrane] → phosphatidylcholine (1-16:0, 2-18:1) [cell envelope]

2589. phosphatidylcholine (1-16:0, 2-18:1) transport, ER membrane-cell envelope (reversible)
   phosphatidylcholine (1-16:0, 2-18:1) [cell envelope] → phosphatidylcholine (1-16:0, 2-18:1) [endoplasmic reticulum membrane]

2590. lysoPC acyltransferase (1-16:1, 2-16:1), mitochondrial membrane
   1-acylglycerophosphocholine (16:1) + palmitoleoyl-CoA(4-) → phosphatidylcholine (1-16:1, 2-16:1) + CoA  (mitochondrial membrane)

2591. phosphatidylcholine (1-16:1, 2-16:1) transport, ER membrane-mitochondrial membrane (reversible)
   phosphatidylcholine (1-16:1, 2-16:1) [mitochondrial membrane] → phosphatidylcholine (1-16:1, 2-16:1) [endoplasmic reticulum membrane]

2592. phosphatidylcholine (1-16:1, 2-16:1) transport, ER membrane-lipid particle
   phosphatidylcholine (1-16:1, 2-16:1) [endoplasmic reticulum membrane] → phosphatidylcholine (1-16:1, 2-16:1) [lipid particle]

2593. phosphatidylcholine (1-16:1, 2-16:1) transport, ER membrane-lipid particle (reversible)
   phosphatidylcholine (1-16:1, 2-16:1) [lipid particle] → phosphatidylcholine (1-16:1, 2-16:1) [endoplasmic reticulum membrane]

2594. phosphatidylcholine (1-16:1, 2-16:1) transport, ER membrane-mitochondrial membrane
   phosphatidylcholine (1-16:1, 2-16:1) [endoplasmic reticulum membrane] → phosphatidylcholine (1-16:1, 2-16:1) [mitochondrial membrane]

2595. phosphatidylcholine (1-16:1, 2-16:1) transport, ER membrane-cell envelope
   phosphatidylcholine (1-16:1, 2-16:1) [endoplasmic reticulum membrane] → phosphatidylcholine (1-16:1, 2-16:1) [cell envelope]

2596. phosphatidylcholine (1-16:1, 2-16:1) transport, ER membrane-cell envelope (reversible)
   phosphatidylcholine (1-16:1, 2-16:1) [cell envelope] → phosphatidylcholine (1-16:1, 2-16:1) [endoplasmic reticulum membrane]

2597. lysoPC acyltransferase (1-16:1, 2-18:1), mitochondrial membrane
   1-acylglycerophosphocholine (16:1) + oleoyl-CoA → phosphatidylcholine (1-16:1, 2-18:1) + CoA  (mitochondrial membrane)

2598. phosphatidylcholine (1-16:1, 2-18:1) transport, ER membrane-mitochondrial membrane (reversible)
   phosphatidylcholine (1-16:1, 2-18:1) [mitochondrial membrane] → phosphatidylcholine (1-16:1, 2-18:1) [endoplasmic reticulum membrane]

2599. phosphatidylcholine (1-16:1, 2-18:1) transport, ER membrane-lipid particle
   phosphatidylcholine (1-16:1, 2-18:1) [endoplasmic reticulum membrane] → phosphatidylcholine (1-16:1, 2-18:1) [lipid particle]

2600. phosphatidylcholine (1-16:1, 2-18:1) transport, ER membrane-lipid particle (reversible)
   phosphatidylcholine (1-16:1, 2-18:1) [lipid particle] → phosphatidylcholine (1-16:1, 2-18:1) [endoplasmic reticulum membrane]

2601. phosphatidylcholine (1-16:1, 2-18:1) transport, ER membrane-mitochondrial membrane
   phosphatidylcholine (1-16:1, 2-18:1) [endoplasmic reticulum membrane] → phosphatidylcholine (1-16:1, 2-18:1) [mitochondrial membrane]

2602. phosphatidylcholine (1-16:1, 2-18:1) transport, ER membrane-cell envelope
   phosphatidylcholine (1-16:1, 2-18:1) [endoplasmic reticulum membrane] → phosphatidylcholine (1-16:1, 2-18:1) [cell envelope]

2603. phosphatidylcholine (1-16:1, 2-18:1) transport, ER membrane-cell envelope (reversible)
   phosphatidylcholine (1-16:1, 2-18:1) [cell envelope] → phosphatidylcholine (1-16:1, 2-18:1) [endoplasmic reticulum membrane]

2604. lysoPC acyltransferase (1-18:0, 2-16:1), mitochondrial membrane
   1-acylglycerophosphocholine (18:0) + palmitoleoyl-CoA(4-) → phosphatidylcholine (1-18:0, 2-16:1) + CoA  (mitochondrial membrane)

2605. phosphatidylcholine (1-18:0, 2-16:1) transport, ER membrane-mitochondrial membrane (reversible)
   phosphatidylcholine (1-18:0, 2-16:1) [mitochondrial membrane] → phosphatidylcholine (1-18:0, 2-16:1) [endoplasmic reticulum membrane]

2606. phosphatidylcholine (1-18:0, 2-16:1) transport, ER membrane-lipid particle
   phosphatidylcholine (1-18:0, 2-16:1) [endoplasmic reticulum membrane] → phosphatidylcholine (1-18:0, 2-16:1) [lipid particle]

2607. phosphatidylcholine (1-18:0, 2-16:1) transport, ER membrane-lipid particle (reversible)
   phosphatidylcholine (1-18:0, 2-16:1) [lipid particle] → phosphatidylcholine (1-18:0, 2-16:1) [endoplasmic reticulum membrane]

2608. phosphatidylcholine (1-18:0, 2-16:1) transport, ER membrane-mitochondrial membrane
   phosphatidylcholine (1-18:0, 2-16:1) [endoplasmic reticulum membrane] → phosphatidylcholine (1-18:0, 2-16:1) [mitochondrial membrane]

2609. phosphatidylcholine (1-18:0, 2-16:1) transport, ER membrane-cell envelope
   phosphatidylcholine (1-18:0, 2-16:1) [endoplasmic reticulum membrane] → phosphatidylcholine (1-18:0, 2-16:1) [cell envelope]

2610. phosphatidylcholine (1-18:0, 2-16:1) transport, ER membrane-cell envelope (reversible)
   phosphatidylcholine (1-18:0, 2-16:1) [cell envelope] → phosphatidylcholine (1-18:0, 2-16:1) [endoplasmic reticulum membrane]

2611. lysoPC acyltransferase (1-18:0, 2-18:1), mitochondrial membrane
   1-acylglycerophosphocholine (18:0) + oleoyl-CoA → phosphatidylcholine (1-18:0, 2-18:1) + CoA  (mitochondrial membrane)

2612. phosphatidylcholine (1-18:0, 2-18:1) transport, ER membrane-mitochondrial membrane (reversible)
   phosphatidylcholine (1-18:0, 2-18:1) [mitochondrial membrane] → phosphatidylcholine (1-18:0, 2-18:1) [endoplasmic reticulum membrane]

2613. phosphatidylcholine (1-18:0, 2-18:1) transport, ER membrane-lipid particle
   phosphatidylcholine (1-18:0, 2-18:1) [endoplasmic reticulum membrane] → phosphatidylcholine (1-18:0, 2-18:1) [lipid particle]

2614. phosphatidylcholine (1-18:0, 2-18:1) transport, ER membrane-lipid particle (reversible)
   phosphatidylcholine (1-18:0, 2-18:1) [lipid particle] → phosphatidylcholine (1-18:0, 2-18:1) [endoplasmic reticulum membrane]

2615. phosphatidylcholine (1-18:0, 2-18:1) transport, ER membrane-mitochondrial membrane
   phosphatidylcholine (1-18:0, 2-18:1) [endoplasmic reticulum membrane] → phosphatidylcholine (1-18:0, 2-18:1) [mitochondrial membrane]

2616. phosphatidylcholine (1-18:0, 2-18:1) transport, ER membrane-cell envelope
   phosphatidylcholine (1-18:0, 2-18:1) [endoplasmic reticulum membrane] → phosphatidylcholine (1-18:0, 2-18:1) [cell envelope]

2617. phosphatidylcholine (1-18:0, 2-18:1) transport, ER membrane-cell envelope (reversible)
   phosphatidylcholine (1-18:0, 2-18:1) [cell envelope] → phosphatidylcholine (1-18:0, 2-18:1) [endoplasmic reticulum membrane]

2618. lysoPC acyltransferase (1-18:1, 2-16:1), mitochondrial membrane
   1-acylglycerophosphocholine (18:1) + palmitoleoyl-CoA(4-) → phosphatidylcholine (1-18:1, 2-16:1) + CoA  (mitochondrial membrane)

2619. phosphatidylcholine (1-18:1, 2-16:1) transport, ER membrane-mitochondrial membrane (reversible)
   phosphatidylcholine (1-18:1, 2-16:1) [mitochondrial membrane] → phosphatidylcholine (1-18:1, 2-16:1) [endoplasmic reticulum membrane]

2620. phosphatidylcholine (1-18:1, 2-16:1) transport, ER membrane-lipid particle
   phosphatidylcholine (1-18:1, 2-16:1) [endoplasmic reticulum membrane] → phosphatidylcholine (1-18:1, 2-16:1) [lipid particle]

2621. phosphatidylcholine (1-18:1, 2-16:1) transport, ER membrane-lipid particle (reversible)
   phosphatidylcholine (1-18:1, 2-16:1) [lipid particle] → phosphatidylcholine (1-18:1, 2-16:1) [endoplasmic reticulum membrane]

2622. phosphatidylcholine (1-18:1, 2-16:1) transport, ER membrane-mitochondrial membrane
   phosphatidylcholine (1-18:1, 2-16:1) [endoplasmic reticulum membrane] → phosphatidylcholine (1-18:1, 2-16:1) [mitochondrial membrane]

2623. phosphatidylcholine (1-18:1, 2-16:1) transport, ER membrane-cell envelope
   phosphatidylcholine (1-18:1, 2-16:1) [endoplasmic reticulum membrane] → phosphatidylcholine (1-18:1, 2-16:1) [cell envelope]

2624. phosphatidylcholine (1-18:1, 2-16:1) transport, ER membrane-cell envelope (reversible)
   phosphatidylcholine (1-18:1, 2-16:1) [cell envelope] → phosphatidylcholine (1-18:1, 2-16:1) [endoplasmic reticulum membrane]

2625. lysoPC acyltransferase (1-18:1, 2-18:1), mitochondrial membrane
   1-acylglycerophosphocholine (18:1) + oleoyl-CoA → phosphatidylcholine (1-18:1, 2-18:1) + CoA  (mitochondrial membrane)

2626. phosphatidylcholine (1-18:1, 2-18:1) transport, ER membrane-mitochondrial membrane (reversible)
   phosphatidylcholine (1-18:1, 2-18:1) [mitochondrial membrane] → phosphatidylcholine (1-18:1, 2-18:1) [endoplasmic reticulum membrane]

2627. phosphatidylcholine (1-18:1, 2-18:1) transport, ER membrane-lipid particle
   phosphatidylcholine (1-18:1, 2-18:1) [endoplasmic reticulum membrane] → phosphatidylcholine (1-18:1, 2-18:1) [lipid particle]

2628. phosphatidylcholine (1-18:1, 2-18:1) transport, ER membrane-lipid particle (reversible)
   phosphatidylcholine (1-18:1, 2-18:1) [lipid particle] → phosphatidylcholine (1-18:1, 2-18:1) [endoplasmic reticulum membrane]

2629. phosphatidylcholine (1-18:1, 2-18:1) transport, ER membrane-mitochondrial membrane
   phosphatidylcholine (1-18:1, 2-18:1) [endoplasmic reticulum membrane] → phosphatidylcholine (1-18:1, 2-18:1) [mitochondrial membrane]

2630. phosphatidylcholine (1-18:1, 2-18:1) transport, ER membrane-cell envelope
   phosphatidylcholine (1-18:1, 2-18:1) [endoplasmic reticulum membrane] → phosphatidylcholine (1-18:1, 2-18:1) [cell envelope]

2631. phosphatidylcholine (1-18:1, 2-18:1) transport, ER membrane-cell envelope (reversible)
   phosphatidylcholine (1-18:1, 2-18:1) [cell envelope] → phosphatidylcholine (1-18:1, 2-18:1) [endoplasmic reticulum membrane]

2632. malonyl-CoA transport, cytoplasm-ER membrane
   malonyl-CoA [cytoplasm] → malonyl-CoA [endoplasmic reticulum membrane]

2633. malonyl-CoA transport, cytoplasm-ER membrane (reversible)
   malonyl-CoA [endoplasmic reticulum membrane] → malonyl-CoA [cytoplasm]

2634. lauroyl-CoA transport, cytoplasm-ER membrane
   lauroyl-CoA [cytoplasm] → lauroyl-CoA [endoplasmic reticulum membrane]

2635. lauroyl-CoA transport, cytoplasm-ER membrane (reversible)
   lauroyl-CoA [endoplasmic reticulum membrane] → lauroyl-CoA [cytoplasm]

2636. lauroyl-CoA transport, cytoplasm-lipid particle
   lauroyl-CoA [cytoplasm] → lauroyl-CoA [lipid particle]

2637. lauroyl-CoA transport, cytoplasm-lipid particle (reversible)
   lauroyl-CoA [lipid particle] → lauroyl-CoA [cytoplasm]

2638. myristoyl-CoA transport, cytoplasm-ER membrane
   myristoyl-CoA [cytoplasm] → myristoyl-CoA [endoplasmic reticulum membrane]

2639. myristoyl-CoA transport, cytoplasm-ER membrane (reversible)
   myristoyl-CoA [endoplasmic reticulum membrane] → myristoyl-CoA [cytoplasm]

2640. myristoyl-CoA transport, cytoplasm-lipid particle
   myristoyl-CoA [cytoplasm] → myristoyl-CoA [lipid particle]

2641. myristoyl-CoA transport, cytoplasm-lipid particle (reversible)
   myristoyl-CoA [lipid particle] → myristoyl-CoA [cytoplasm]

2642. palmitoleoyl-CoA transport, cytoplasm-ER membrane
   palmitoleoyl-CoA(4-) [cytoplasm] → palmitoleoyl-CoA(4-) [endoplasmic reticulum membrane]

2643. palmitoleoyl-CoA transport, cytoplasm-ER membrane (reversible)
   palmitoleoyl-CoA(4-) [endoplasmic reticulum membrane] → palmitoleoyl-CoA(4-) [cytoplasm]

2644. palmitoleoyl-CoA transport, cytoplasm-lipid particle
   palmitoleoyl-CoA(4-) [cytoplasm] → palmitoleoyl-CoA(4-) [lipid particle]

2645. palmitoleoyl-CoA transport, cytoplasm-lipid particle (reversible)
   palmitoleoyl-CoA(4-) [lipid particle] → palmitoleoyl-CoA(4-) [cytoplasm]

2646. palmitoleoyl-CoA transport, cytoplasm-mitochondrial membrane
   palmitoleoyl-CoA(4-) [cytoplasm] → palmitoleoyl-CoA(4-) [mitochondrial membrane]

2647. palmitoleoyl-CoA transport, cytoplasm-mitochondrial membrane (reversible)
   palmitoleoyl-CoA(4-) [mitochondrial membrane] → palmitoleoyl-CoA(4-) [cytoplasm]

2648. oleoyl-CoA transport, cytoplasm-ER membrane
   oleoyl-CoA [cytoplasm] → oleoyl-CoA [endoplasmic reticulum membrane]

2649. oleoyl-CoA transport, cytoplasm-ER membrane (reversible)
   oleoyl-CoA [endoplasmic reticulum membrane] → oleoyl-CoA [cytoplasm]

2650. oleoyl-CoA transport, cytoplasm-lipid particle
   oleoyl-CoA [cytoplasm] → oleoyl-CoA [lipid particle]

2651. oleoyl-CoA transport, cytoplasm-lipid particle (reversible)
   oleoyl-CoA [lipid particle] → oleoyl-CoA [cytoplasm]

2652. oleoyl-CoA transport, cytoplasm-mitochondrial membrane
   oleoyl-CoA [cytoplasm] → oleoyl-CoA [mitochondrial membrane]

2653. oleoyl-CoA transport, cytoplasm-mitochondrial membrane (reversible)
   oleoyl-CoA [mitochondrial membrane] → oleoyl-CoA [cytoplasm]

2654. icosanoyl-CoA transport, cytoplasm-ER membrane
   icosanoyl-CoA [cytoplasm] → icosanoyl-CoA [endoplasmic reticulum membrane]

2655. icosanoyl-CoA transport, cytoplasm-ER membrane (reversible)
   icosanoyl-CoA [endoplasmic reticulum membrane] → icosanoyl-CoA [cytoplasm]

2656. icosanoyl-CoA transport, cell envelope-cytoplasm (reversible)
   icosanoyl-CoA [cytoplasm] → icosanoyl-CoA [cell envelope]

2657. icosanoyl-CoA transport, cell envelope-cytoplasm
   icosanoyl-CoA [cell envelope] → icosanoyl-CoA [cytoplasm]

2658. CTP transport, cytoplasm-ER membrane
   CTP [cytoplasm] → CTP [endoplasmic reticulum membrane]

2659. CTP transport, cytoplasm-ER membrane (reversible)
   CTP [endoplasmic reticulum membrane] → CTP [cytoplasm]

2660. CDP-ethanolamine transport, cytoplasm-ER membrane
   CDP-ethanolamine [cytoplasm] → CDP-ethanolamine [endoplasmic reticulum membrane]

2661. CDP-ethanolamine transport, cytoplasm-ER membrane (reversible)
   CDP-ethanolamine [endoplasmic reticulum membrane] → CDP-ethanolamine [cytoplasm]

2662. CDP-choline transport, cytoplasm-ER membrane
   CDP-choline [cytoplasm] → CDP-choline [endoplasmic reticulum membrane]

2663. CDP-choline transport, cytoplasm-ER membrane (reversible)
   CDP-choline [endoplasmic reticulum membrane] → CDP-choline [cytoplasm]

2664. 1-phosphatidyl-1D-myo-inositol (1-16:0, 2-16:1) transport, cytoplasm-ER membrane
   1-phosphatidyl-1D-myo-inositol (1-16:0, 2-16:1) [cytoplasm] → 1-phosphatidyl-1D-myo-inositol (1-16:0, 2-16:1) [endoplasmic reticulum membrane]

2665. 1-phosphatidyl-1D-myo-inositol (1-16:0, 2-16:1) transport, ER membrane-Golgi membrane
   1-phosphatidyl-1D-myo-inositol (1-16:0, 2-16:1) [endoplasmic reticulum membrane] → 1-phosphatidyl-1D-myo-inositol (1-16:0, 2-16:1) [Golgi membrane]

2666. 1-phosphatidyl-1D-myo-inositol (1-16:0, 2-16:1) transport, ER membrane-Golgi membrane (reversible)
   1-phosphatidyl-1D-myo-inositol (1-16:0, 2-16:1) [Golgi membrane] → 1-phosphatidyl-1D-myo-inositol (1-16:0, 2-16:1) [endoplasmic reticulum membrane]

2667. 1-phosphatidyl-1D-myo-inositol (1-16:0, 2-16:1) transport, ER membrane-vacuolar membrane
   1-phosphatidyl-1D-myo-inositol (1-16:0, 2-16:1) [endoplasmic reticulum membrane] → 1-phosphatidyl-1D-myo-inositol (1-16:0, 2-16:1) [vacuolar membrane]

2668. 1-phosphatidyl-1D-myo-inositol (1-16:0, 2-16:1) transport, ER membrane-vacuolar membrane (reversible)
   1-phosphatidyl-1D-myo-inositol (1-16:0, 2-16:1) [vacuolar membrane] → 1-phosphatidyl-1D-myo-inositol (1-16:0, 2-16:1) [endoplasmic reticulum membrane]

2669. 1-phosphatidyl-1D-myo-inositol (1-16:0, 2-16:1) transport, ER membrane-cell envelope
   1-phosphatidyl-1D-myo-inositol (1-16:0, 2-16:1) [endoplasmic reticulum membrane] → 1-phosphatidyl-1D-myo-inositol (1-16:0, 2-16:1) [cell envelope]

2670. 1-phosphatidyl-1D-myo-inositol (1-16:0, 2-16:1) transport, ER membrane-cell envelope (reversible)
   1-phosphatidyl-1D-myo-inositol (1-16:0, 2-16:1) [cell envelope] → 1-phosphatidyl-1D-myo-inositol (1-16:0, 2-16:1) [endoplasmic reticulum membrane]

2671. 1-phosphatidyl-1D-myo-inositol (1-16:0, 2-16:1) transport, ER membrane-nucleus
   1-phosphatidyl-1D-myo-inositol (1-16:0, 2-16:1) [endoplasmic reticulum membrane] → 1-phosphatidyl-1D-myo-inositol (1-16:0, 2-16:1) [nucleus]

2672. 1-phosphatidyl-1D-myo-inositol (1-16:0, 2-16:1) transport, ER membrane-nucleus (reversible)
   1-phosphatidyl-1D-myo-inositol (1-16:0, 2-16:1) [nucleus] → 1-phosphatidyl-1D-myo-inositol (1-16:0, 2-16:1) [endoplasmic reticulum membrane]

2673. 1-phosphatidyl-1D-myo-inositol (1-16:0, 2-16:1) transport, cytoplasm-ER membrane (reversible)
   1-phosphatidyl-1D-myo-inositol (1-16:0, 2-16:1) [endoplasmic reticulum membrane] → 1-phosphatidyl-1D-myo-inositol (1-16:0, 2-16:1) [cytoplasm]

2674. 1-phosphatidyl-1D-myo-inositol (1-16:1, 2-16:1) transport, cytoplasm-ER membrane
   1-phosphatidyl-1D-myo-inositol (1-16:1, 2-16:1) [cytoplasm] → 1-phosphatidyl-1D-myo-inositol (1-16:1, 2-16:1) [endoplasmic reticulum membrane]

2675. 1-phosphatidyl-1D-myo-inositol (1-16:1, 2-16:1) transport, ER membrane-Golgi membrane
   1-phosphatidyl-1D-myo-inositol (1-16:1, 2-16:1) [endoplasmic reticulum membrane] → 1-phosphatidyl-1D-myo-inositol (1-16:1, 2-16:1) [Golgi membrane]

2676. 1-phosphatidyl-1D-myo-inositol (1-16:1, 2-16:1) transport, ER membrane-Golgi membrane (reversible)
   1-phosphatidyl-1D-myo-inositol (1-16:1, 2-16:1) [Golgi membrane] → 1-phosphatidyl-1D-myo-inositol (1-16:1, 2-16:1) [endoplasmic reticulum membrane]

2677. 1-phosphatidyl-1D-myo-inositol (1-16:1, 2-16:1) transport, ER membrane-vacuolar membrane
   1-phosphatidyl-1D-myo-inositol (1-16:1, 2-16:1) [endoplasmic reticulum membrane] → 1-phosphatidyl-1D-myo-inositol (1-16:1, 2-16:1) [vacuolar membrane]

2678. 1-phosphatidyl-1D-myo-inositol (1-16:1, 2-16:1) transport, ER membrane-vacuolar membrane (reversible)
   1-phosphatidyl-1D-myo-inositol (1-16:1, 2-16:1) [vacuolar membrane] → 1-phosphatidyl-1D-myo-inositol (1-16:1, 2-16:1) [endoplasmic reticulum membrane]

2679. 1-phosphatidyl-1D-myo-inositol (1-16:1, 2-16:1) transport, ER membrane-cell envelope
   1-phosphatidyl-1D-myo-inositol (1-16:1, 2-16:1) [endoplasmic reticulum membrane] → 1-phosphatidyl-1D-myo-inositol (1-16:1, 2-16:1) [cell envelope]

2680. 1-phosphatidyl-1D-myo-inositol (1-16:1, 2-16:1) transport, ER membrane-cell envelope (reversible)
   1-phosphatidyl-1D-myo-inositol (1-16:1, 2-16:1) [cell envelope] → 1-phosphatidyl-1D-myo-inositol (1-16:1, 2-16:1) [endoplasmic reticulum membrane]

2681. 1-phosphatidyl-1D-myo-inositol (1-16:1, 2-16:1) transport, ER membrane-nucleus
   1-phosphatidyl-1D-myo-inositol (1-16:1, 2-16:1) [endoplasmic reticulum membrane] → 1-phosphatidyl-1D-myo-inositol (1-16:1, 2-16:1) [nucleus]

2682. 1-phosphatidyl-1D-myo-inositol (1-16:1, 2-16:1) transport, ER membrane-nucleus (reversible)
   1-phosphatidyl-1D-myo-inositol (1-16:1, 2-16:1) [nucleus] → 1-phosphatidyl-1D-myo-inositol (1-16:1, 2-16:1) [endoplasmic reticulum membrane]

2683. 1-phosphatidyl-1D-myo-inositol (1-16:1, 2-16:1) transport, cytoplasm-ER membrane (reversible)
   1-phosphatidyl-1D-myo-inositol (1-16:1, 2-16:1) [endoplasmic reticulum membrane] → 1-phosphatidyl-1D-myo-inositol (1-16:1, 2-16:1) [cytoplasm]

2684. 1-phosphatidyl-1D-myo-inositol (1-18:1, 2-16:1) transport, cytoplasm-ER membrane
   1-phosphatidyl-1D-myo-inositol (1-18:1, 2-16:1) [cytoplasm] → 1-phosphatidyl-1D-myo-inositol (1-18:1, 2-16:1) [endoplasmic reticulum membrane]

2685. 1-phosphatidyl-1D-myo-inositol (1-18:1, 2-16:1) transport, ER membrane-Golgi membrane
   1-phosphatidyl-1D-myo-inositol (1-18:1, 2-16:1) [endoplasmic reticulum membrane] → 1-phosphatidyl-1D-myo-inositol (1-18:1, 2-16:1) [Golgi membrane]

2686. 1-phosphatidyl-1D-myo-inositol (1-18:1, 2-16:1) transport, ER membrane-Golgi membrane (reversible)
   1-phosphatidyl-1D-myo-inositol (1-18:1, 2-16:1) [Golgi membrane] → 1-phosphatidyl-1D-myo-inositol (1-18:1, 2-16:1) [endoplasmic reticulum membrane]

2687. 1-phosphatidyl-1D-myo-inositol (1-18:1, 2-16:1) transport, ER membrane-vacuolar membrane
   1-phosphatidyl-1D-myo-inositol (1-18:1, 2-16:1) [endoplasmic reticulum membrane] → 1-phosphatidyl-1D-myo-inositol (1-18:1, 2-16:1) [vacuolar membrane]

2688. 1-phosphatidyl-1D-myo-inositol (1-18:1, 2-16:1) transport, ER membrane-vacuolar membrane (reversible)
   1-phosphatidyl-1D-myo-inositol (1-18:1, 2-16:1) [vacuolar membrane] → 1-phosphatidyl-1D-myo-inositol (1-18:1, 2-16:1) [endoplasmic reticulum membrane]

2689. 1-phosphatidyl-1D-myo-inositol (1-18:1, 2-16:1) transport, ER membrane-cell envelope
   1-phosphatidyl-1D-myo-inositol (1-18:1, 2-16:1) [endoplasmic reticulum membrane] → 1-phosphatidyl-1D-myo-inositol (1-18:1, 2-16:1) [cell envelope]

2690. 1-phosphatidyl-1D-myo-inositol (1-18:1, 2-16:1) transport, ER membrane-cell envelope (reversible)
   1-phosphatidyl-1D-myo-inositol (1-18:1, 2-16:1) [cell envelope] → 1-phosphatidyl-1D-myo-inositol (1-18:1, 2-16:1) [endoplasmic reticulum membrane]

2691. 1-phosphatidyl-1D-myo-inositol (1-18:1, 2-16:1) transport, ER membrane-nucleus
   1-phosphatidyl-1D-myo-inositol (1-18:1, 2-16:1) [endoplasmic reticulum membrane] → 1-phosphatidyl-1D-myo-inositol (1-18:1, 2-16:1) [nucleus]

2692. 1-phosphatidyl-1D-myo-inositol (1-18:1, 2-16:1) transport, ER membrane-nucleus (reversible)
   1-phosphatidyl-1D-myo-inositol (1-18:1, 2-16:1) [nucleus] → 1-phosphatidyl-1D-myo-inositol (1-18:1, 2-16:1) [endoplasmic reticulum membrane]

2693. 1-phosphatidyl-1D-myo-inositol (1-18:1, 2-16:1) transport, cytoplasm-ER membrane (reversible)
   1-phosphatidyl-1D-myo-inositol (1-18:1, 2-16:1) [endoplasmic reticulum membrane] → 1-phosphatidyl-1D-myo-inositol (1-18:1, 2-16:1) [cytoplasm]

2694. 1-phosphatidyl-1D-myo-inositol (1-16:0, 2-18:1) transport, cytoplasm-ER membrane
   1-phosphatidyl-1D-myo-inositol (1-16:0, 2-18:1) [cytoplasm] → 1-phosphatidyl-1D-myo-inositol (1-16:0, 2-18:1) [endoplasmic reticulum membrane]

2695. 1-phosphatidyl-1D-myo-inositol (1-16:0, 2-18:1) transport, ER membrane-Golgi membrane
   1-phosphatidyl-1D-myo-inositol (1-16:0, 2-18:1) [endoplasmic reticulum membrane] → 1-phosphatidyl-1D-myo-inositol (1-16:0, 2-18:1) [Golgi membrane]

2696. 1-phosphatidyl-1D-myo-inositol (1-16:0, 2-18:1) transport, ER membrane-Golgi membrane (reversible)
   1-phosphatidyl-1D-myo-inositol (1-16:0, 2-18:1) [Golgi membrane] → 1-phosphatidyl-1D-myo-inositol (1-16:0, 2-18:1) [endoplasmic reticulum membrane]

2697. 1-phosphatidyl-1D-myo-inositol (1-16:0, 2-18:1) transport, ER membrane-vacuolar membrane
   1-phosphatidyl-1D-myo-inositol (1-16:0, 2-18:1) [endoplasmic reticulum membrane] → 1-phosphatidyl-1D-myo-inositol (1-16:0, 2-18:1) [vacuolar membrane]

2698. 1-phosphatidyl-1D-myo-inositol (1-16:0, 2-18:1) transport, ER membrane-vacuolar membrane (reversible)
   1-phosphatidyl-1D-myo-inositol (1-16:0, 2-18:1) [vacuolar membrane] → 1-phosphatidyl-1D-myo-inositol (1-16:0, 2-18:1) [endoplasmic reticulum membrane]

2699. 1-phosphatidyl-1D-myo-inositol (1-16:0, 2-18:1) transport, ER membrane-cell envelope
   1-phosphatidyl-1D-myo-inositol (1-16:0, 2-18:1) [endoplasmic reticulum membrane] → 1-phosphatidyl-1D-myo-inositol (1-16:0, 2-18:1) [cell envelope]

2700. 1-phosphatidyl-1D-myo-inositol (1-16:0, 2-18:1) transport, ER membrane-cell envelope (reversible)
   1-phosphatidyl-1D-myo-inositol (1-16:0, 2-18:1) [cell envelope] → 1-phosphatidyl-1D-myo-inositol (1-16:0, 2-18:1) [endoplasmic reticulum membrane]

2701. 1-phosphatidyl-1D-myo-inositol (1-16:0, 2-18:1) transport, ER membrane-nucleus
   1-phosphatidyl-1D-myo-inositol (1-16:0, 2-18:1) [endoplasmic reticulum membrane] → 1-phosphatidyl-1D-myo-inositol (1-16:0, 2-18:1) [nucleus]

2702. 1-phosphatidyl-1D-myo-inositol (1-16:0, 2-18:1) transport, ER membrane-nucleus (reversible)
   1-phosphatidyl-1D-myo-inositol (1-16:0, 2-18:1) [nucleus] → 1-phosphatidyl-1D-myo-inositol (1-16:0, 2-18:1) [endoplasmic reticulum membrane]

2703. 1-phosphatidyl-1D-myo-inositol (1-16:0, 2-18:1) transport, cytoplasm-ER membrane (reversible)
   1-phosphatidyl-1D-myo-inositol (1-16:0, 2-18:1) [endoplasmic reticulum membrane] → 1-phosphatidyl-1D-myo-inositol (1-16:0, 2-18:1) [cytoplasm]

2704. 1-phosphatidyl-1D-myo-inositol (1-16:1, 2-18:1) transport, cytoplasm-ER membrane
   1-phosphatidyl-1D-myo-inositol (1-16:1, 2-18:1) [cytoplasm] → 1-phosphatidyl-1D-myo-inositol (1-16:1, 2-18:1) [endoplasmic reticulum membrane]

2705. 1-phosphatidyl-1D-myo-inositol (1-16:1, 2-18:1) transport, ER membrane-Golgi membrane
   1-phosphatidyl-1D-myo-inositol (1-16:1, 2-18:1) [endoplasmic reticulum membrane] → 1-phosphatidyl-1D-myo-inositol (1-16:1, 2-18:1) [Golgi membrane]

2706. 1-phosphatidyl-1D-myo-inositol (1-16:1, 2-18:1) transport, ER membrane-Golgi membrane (reversible)
   1-phosphatidyl-1D-myo-inositol (1-16:1, 2-18:1) [Golgi membrane] → 1-phosphatidyl-1D-myo-inositol (1-16:1, 2-18:1) [endoplasmic reticulum membrane]

2707. 1-phosphatidyl-1D-myo-inositol (1-16:1, 2-18:1) transport, ER membrane-vacuolar membrane
   1-phosphatidyl-1D-myo-inositol (1-16:1, 2-18:1) [endoplasmic reticulum membrane] → 1-phosphatidyl-1D-myo-inositol (1-16:1, 2-18:1) [vacuolar membrane]

2708. 1-phosphatidyl-1D-myo-inositol (1-16:1, 2-18:1) transport, ER membrane-vacuolar membrane (reversible)
   1-phosphatidyl-1D-myo-inositol (1-16:1, 2-18:1) [vacuolar membrane] → 1-phosphatidyl-1D-myo-inositol (1-16:1, 2-18:1) [endoplasmic reticulum membrane]

2709. 1-phosphatidyl-1D-myo-inositol (1-16:1, 2-18:1) transport, ER membrane-cell envelope
   1-phosphatidyl-1D-myo-inositol (1-16:1, 2-18:1) [endoplasmic reticulum membrane] → 1-phosphatidyl-1D-myo-inositol (1-16:1, 2-18:1) [cell envelope]

2710. 1-phosphatidyl-1D-myo-inositol (1-16:1, 2-18:1) transport, ER membrane-cell envelope (reversible)
   1-phosphatidyl-1D-myo-inositol (1-16:1, 2-18:1) [cell envelope] → 1-phosphatidyl-1D-myo-inositol (1-16:1, 2-18:1) [endoplasmic reticulum membrane]

2711. 1-phosphatidyl-1D-myo-inositol (1-16:1, 2-18:1) transport, ER membrane-nucleus
   1-phosphatidyl-1D-myo-inositol (1-16:1, 2-18:1) [endoplasmic reticulum membrane] → 1-phosphatidyl-1D-myo-inositol (1-16:1, 2-18:1) [nucleus]

2712. 1-phosphatidyl-1D-myo-inositol (1-16:1, 2-18:1) transport, ER membrane-nucleus (reversible)
   1-phosphatidyl-1D-myo-inositol (1-16:1, 2-18:1) [nucleus] → 1-phosphatidyl-1D-myo-inositol (1-16:1, 2-18:1) [endoplasmic reticulum membrane]

2713. 1-phosphatidyl-1D-myo-inositol (1-16:1, 2-18:1) transport, cytoplasm-ER membrane (reversible)
   1-phosphatidyl-1D-myo-inositol (1-16:1, 2-18:1) [endoplasmic reticulum membrane] → 1-phosphatidyl-1D-myo-inositol (1-16:1, 2-18:1) [cytoplasm]

2714. 1-phosphatidyl-1D-myo-inositol (1-18:1, 2-18:1) transport, cytoplasm-ER membrane
   1-phosphatidyl-1D-myo-inositol (1-18:1, 2-18:1) [cytoplasm] → 1-phosphatidyl-1D-myo-inositol (1-18:1, 2-18:1) [endoplasmic reticulum membrane]

2715. 1-phosphatidyl-1D-myo-inositol (1-18:1, 2-18:1) transport, ER membrane-Golgi membrane
   1-phosphatidyl-1D-myo-inositol (1-18:1, 2-18:1) [endoplasmic reticulum membrane] → 1-phosphatidyl-1D-myo-inositol (1-18:1, 2-18:1) [Golgi membrane]

2716. 1-phosphatidyl-1D-myo-inositol (1-18:1, 2-18:1) transport, ER membrane-Golgi membrane (reversible)
   1-phosphatidyl-1D-myo-inositol (1-18:1, 2-18:1) [Golgi membrane] → 1-phosphatidyl-1D-myo-inositol (1-18:1, 2-18:1) [endoplasmic reticulum membrane]

2717. 1-phosphatidyl-1D-myo-inositol (1-18:1, 2-18:1) transport, ER membrane-vacuolar membrane
   1-phosphatidyl-1D-myo-inositol (1-18:1, 2-18:1) [endoplasmic reticulum membrane] → 1-phosphatidyl-1D-myo-inositol (1-18:1, 2-18:1) [vacuolar membrane]

2718. 1-phosphatidyl-1D-myo-inositol (1-18:1, 2-18:1) transport, ER membrane-vacuolar membrane (reversible)
   1-phosphatidyl-1D-myo-inositol (1-18:1, 2-18:1) [vacuolar membrane] → 1-phosphatidyl-1D-myo-inositol (1-18:1, 2-18:1) [endoplasmic reticulum membrane]

2719. 1-phosphatidyl-1D-myo-inositol (1-18:1, 2-18:1) transport, ER membrane-cell envelope
   1-phosphatidyl-1D-myo-inositol (1-18:1, 2-18:1) [endoplasmic reticulum membrane] → 1-phosphatidyl-1D-myo-inositol (1-18:1, 2-18:1) [cell envelope]

2720. 1-phosphatidyl-1D-myo-inositol (1-18:1, 2-18:1) transport, ER membrane-cell envelope (reversible)
   1-phosphatidyl-1D-myo-inositol (1-18:1, 2-18:1) [cell envelope] → 1-phosphatidyl-1D-myo-inositol (1-18:1, 2-18:1) [endoplasmic reticulum membrane]

2721. 1-phosphatidyl-1D-myo-inositol (1-18:1, 2-18:1) transport, ER membrane-nucleus
   1-phosphatidyl-1D-myo-inositol (1-18:1, 2-18:1) [endoplasmic reticulum membrane] → 1-phosphatidyl-1D-myo-inositol (1-18:1, 2-18:1) [nucleus]

2722. 1-phosphatidyl-1D-myo-inositol (1-18:1, 2-18:1) transport, ER membrane-nucleus (reversible)
   1-phosphatidyl-1D-myo-inositol (1-18:1, 2-18:1) [nucleus] → 1-phosphatidyl-1D-myo-inositol (1-18:1, 2-18:1) [endoplasmic reticulum membrane]

2723. 1-phosphatidyl-1D-myo-inositol (1-18:1, 2-18:1) transport, cytoplasm-ER membrane (reversible)
   1-phosphatidyl-1D-myo-inositol (1-18:1, 2-18:1) [endoplasmic reticulum membrane] → 1-phosphatidyl-1D-myo-inositol (1-18:1, 2-18:1) [cytoplasm]

2724. sn-glycero-3-phosphocholine transport, ER membrane-cytoplasm
   sn-glycero-3-phosphocholine [endoplasmic reticulum membrane] → sn-glycero-3-phosphocholine [cytoplasm]

2725. sn-glycero-3-phosphocholine transport, ER membrane-cytoplasm (reversible)
   sn-glycero-3-phosphocholine [cytoplasm] → sn-glycero-3-phosphocholine [endoplasmic reticulum membrane]

2726. 1-phosphatidyl-1D-myo-inositol 4,5-bisphosphate (1-16:0, 2-16:1) transport, cell envelope-cytoplasm
   1-phosphatidyl-1D-myo-inositol 4,5-bisphosphate (1-16:0, 2-16:1) [cell envelope] → 1-phosphatidyl-1D-myo-inositol 4,5-bisphosphate (1-16:0, 2-16:1) [cytoplasm]

2727. 1-phosphatidyl-1D-myo-inositol 4,5-bisphosphate (1-16:0, 2-16:1) transport, cell envelope-cytoplasm (reversible)
   1-phosphatidyl-1D-myo-inositol 4,5-bisphosphate (1-16:0, 2-16:1) [cytoplasm] → 1-phosphatidyl-1D-myo-inositol 4,5-bisphosphate (1-16:0, 2-16:1) [cell envelope]

2728. 1-phosphatidyl-1D-myo-inositol 4,5-bisphosphate (1-16:0, 2-16:1) transport, cell envelope-ER membrane
   1-phosphatidyl-1D-myo-inositol 4,5-bisphosphate (1-16:0, 2-16:1) [cell envelope] → 1-phosphatidyl-1D-myo-inositol 4,5-bisphosphate (1-16:0, 2-16:1) [endoplasmic reticulum membrane]

2729. 1-phosphatidyl-1D-myo-inositol 4,5-bisphosphate (1-16:0, 2-16:1) transport, cell envelope-ER membrane (reversible)
   1-phosphatidyl-1D-myo-inositol 4,5-bisphosphate (1-16:0, 2-16:1) [endoplasmic reticulum membrane] → 1-phosphatidyl-1D-myo-inositol 4,5-bisphosphate (1-16:0, 2-16:1) [cell envelope]

2730. 1-phosphatidyl-1D-myo-inositol 4,5-bisphosphate (1-16:0, 2-16:1) transport, nucleus-cytoplasm (reversible)
   1-phosphatidyl-1D-myo-inositol 4,5-bisphosphate (1-16:0, 2-16:1) [cytoplasm] → 1-phosphatidyl-1D-myo-inositol 4,5-bisphosphate (1-16:0, 2-16:1) [nucleus]

2731. 1-phosphatidyl-1D-myo-inositol 4,5-bisphosphate (1-16:0, 2-16:1) transport, nucleus-cytoplasm
   1-phosphatidyl-1D-myo-inositol 4,5-bisphosphate (1-16:0, 2-16:1) [nucleus] → 1-phosphatidyl-1D-myo-inositol 4,5-bisphosphate (1-16:0, 2-16:1) [cytoplasm]

2732. 1-phosphatidyl-1D-myo-inositol 4,5-bisphosphate (1-16:1, 2-16:1) transport, cell envelope-cytoplasm
   1-phosphatidyl-1D-myo-inositol 4,5-bisphosphate (1-16:1, 2-16:1) [cell envelope] → 1-phosphatidyl-1D-myo-inositol 4,5-bisphosphate (1-16:1, 2-16:1) [cytoplasm]

2733. 1-phosphatidyl-1D-myo-inositol 4,5-bisphosphate (1-16:1, 2-16:1) transport, cell envelope-cytoplasm (reversible)
   1-phosphatidyl-1D-myo-inositol 4,5-bisphosphate (1-16:1, 2-16:1) [cytoplasm] → 1-phosphatidyl-1D-myo-inositol 4,5-bisphosphate (1-16:1, 2-16:1) [cell envelope]

2734. 1-phosphatidyl-1D-myo-inositol 4,5-bisphosphate (1-16:1, 2-16:1) transport, cell envelope-ER membrane
   1-phosphatidyl-1D-myo-inositol 4,5-bisphosphate (1-16:1, 2-16:1) [cell envelope] → 1-phosphatidyl-1D-myo-inositol 4,5-bisphosphate (1-16:1, 2-16:1) [endoplasmic reticulum membrane]

2735. 1-phosphatidyl-1D-myo-inositol 4,5-bisphosphate (1-16:1, 2-16:1) transport, cell envelope-ER membrane (reversible)
   1-phosphatidyl-1D-myo-inositol 4,5-bisphosphate (1-16:1, 2-16:1) [endoplasmic reticulum membrane] → 1-phosphatidyl-1D-myo-inositol 4,5-bisphosphate (1-16:1, 2-16:1) [cell envelope]

2736. 1-phosphatidyl-1D-myo-inositol 4,5-bisphosphate (1-16:1, 2-16:1) transport, nucleus-cytoplasm (reversible)
   1-phosphatidyl-1D-myo-inositol 4,5-bisphosphate (1-16:1, 2-16:1) [cytoplasm] → 1-phosphatidyl-1D-myo-inositol 4,5-bisphosphate (1-16:1, 2-16:1) [nucleus]

2737. 1-phosphatidyl-1D-myo-inositol 4,5-bisphosphate (1-16:1, 2-16:1) transport, nucleus-cytoplasm
   1-phosphatidyl-1D-myo-inositol 4,5-bisphosphate (1-16:1, 2-16:1) [nucleus] → 1-phosphatidyl-1D-myo-inositol 4,5-bisphosphate (1-16:1, 2-16:1) [cytoplasm]

2738. 1-phosphatidyl-1D-myo-inositol 4,5-bisphosphate (1-18:0, 2-16:1) transport, cell envelope-cytoplasm
   1-phosphatidyl-1D-myo-inositol 4,5-bisphosphate (1-18:0, 2-16:1) [cell envelope] → 1-phosphatidyl-1D-myo-inositol 4,5-bisphosphate (1-18:0, 2-16:1) [cytoplasm]

2739. 1-phosphatidyl-1D-myo-inositol 4,5-bisphosphate (1-18:0, 2-16:1) transport, cell envelope-cytoplasm (reversible)
   1-phosphatidyl-1D-myo-inositol 4,5-bisphosphate (1-18:0, 2-16:1) [cytoplasm] → 1-phosphatidyl-1D-myo-inositol 4,5-bisphosphate (1-18:0, 2-16:1) [cell envelope]

2740. 1-phosphatidyl-1D-myo-inositol 4,5-bisphosphate (1-18:0, 2-16:1) transport, cell envelope-ER membrane
   1-phosphatidyl-1D-myo-inositol 4,5-bisphosphate (1-18:0, 2-16:1) [cell envelope] → 1-phosphatidyl-1D-myo-inositol 4,5-bisphosphate (1-18:0, 2-16:1) [endoplasmic reticulum membrane]

2741. 1-phosphatidyl-1D-myo-inositol 4,5-bisphosphate (1-18:0, 2-16:1) transport, cell envelope-ER membrane (reversible)
   1-phosphatidyl-1D-myo-inositol 4,5-bisphosphate (1-18:0, 2-16:1) [endoplasmic reticulum membrane] → 1-phosphatidyl-1D-myo-inositol 4,5-bisphosphate (1-18:0, 2-16:1) [cell envelope]

2742. 1-phosphatidyl-1D-myo-inositol 4,5-bisphosphate (1-18:0, 2-16:1) transport, nucleus-cytoplasm (reversible)
   1-phosphatidyl-1D-myo-inositol 4,5-bisphosphate (1-18:0, 2-16:1) [cytoplasm] → 1-phosphatidyl-1D-myo-inositol 4,5-bisphosphate (1-18:0, 2-16:1) [nucleus]

2743. 1-phosphatidyl-1D-myo-inositol 4,5-bisphosphate (1-18:0, 2-16:1) transport, nucleus-cytoplasm
   1-phosphatidyl-1D-myo-inositol 4,5-bisphosphate (1-18:0, 2-16:1) [nucleus] → 1-phosphatidyl-1D-myo-inositol 4,5-bisphosphate (1-18:0, 2-16:1) [cytoplasm]

2744. 1-phosphatidyl-1D-myo-inositol 4,5-bisphosphate (1-18:1, 2-16:1) transport, cell envelope-cytoplasm
   1-phosphatidyl-1D-myo-inositol 4,5-bisphosphate (1-18:1, 2-16:1) [cell envelope] → 1-phosphatidyl-1D-myo-inositol 4,5-bisphosphate (1-18:1, 2-16:1) [cytoplasm]